Organism: Aequorivita sublithincola DSM 14238. Proteins placed by automatic annotation (unreviewed entries).

Sub-pathway: protoheme from protoporphyrin-IX
Step 1 of 1: protoporphyrin ferrochelatase (EC 4.98.1.1); coproporphyrin ferrochelatase (EC 4.99.1.9). Genes: hemH (Aeqsu_1303, I3YUX8)
  heme b + 2 H(+) = protoporphyrin IX + Fe(2+) [RHEA:22584]
  Fe-coproporphyrin III + 2 H(+) = coproporphyrin III + Fe(2+) [RHEA:49572]

Pathway: protoheme biosynthesis (porphyrin-containing compound metabolism) in Aequorivita sublithincola DSM 14238.
